Ligand: COL17A1
Organism: Bos taurus
Protein name: Collagen alpha-1(XVII) chain

Receptors in cell-cell communication lists:
1. LAIR1: listed by ConnectomeDB2025; inferred from the human pair; PMID 16754721